Purine metabolism - Ignicoccus islandicus
KEGG pathway iis00230
Organism: Ignicoccus islandicus (Prokaryotes > Archaea > Thermoproteota > Ignicoccus)
Derived from the reference map by orthology, which does not show that the pathway is active here.
Class: Metabolism > Nucleotide metabolism

## Adenine ribonucleotide biosynthesis, IMP => ADP,ATP (module M00049, complete in this genome)
1. IMP => N6-(1,2-Dicarboxyethyl)-AMP. GTP + IMP + L-Aspartate <=> GDP + Orthophosphate + N6-(1,2-Dicarboxyethyl)-AMP (R01135, EC 6.3.4.4). Catalysed by adenylosuccinate synthase: EYM_06695.
2. N6-(1,2-Dicarboxyethyl)-AMP => AMP. N6-(1,2-Dicarboxyethyl)-AMP <=> Fumarate + AMP (R01083, EC 4.3.2.2). Catalysed by adenylosuccinate lyase: EYM_04415.
3. AMP <=> ADP. ATP + AMP <=> 2 ADP (R00127, EC 2.7.4.3). Catalysed by adenylate kinase: EYM_00540; adenylate kinase: EYM_00310.
4. ADP <=> ATP. ATP + NDP <=> ADP + Nucleoside triphosphate (R00331, EC 2.7.4.6). Catalysed by nucleoside-diphosphate kinase: EYM_07780.

## De novo purine biosynthesis, PRPP + glutamine => IMP (module M00048, partly present)
1. 5-Phospho-alpha-D-ribose 1-diphosphate + L-Glutamine => 5-Phosphoribosylamine. 5-Phosphoribosylamine + Diphosphate + L-Glutamate <=> L-Glutamine + 5-Phospho-alpha-D-ribose 1-diphosphate + H2O (R01072, EC 2.4.2.14). Catalysed by amidophosphoribosyltransferase: EYM_00440, EYM_02575.
2. 5-Phosphoribosylamine => 5'-Phosphoribosylglycinamide. Reaction R04144. No gene is listed for this step.
3. 5'-Phosphoribosylglycinamide => 5'-Phosphoribosyl-N-formylglycinamide. Formate + ATP + 5'-Phosphoribosylglycinamide <=> ADP + Orthophosphate + 5'-Phosphoribosyl-N-formylglycinamide (R06974, EC 6.3.1.21). Catalysed by phosphoribosylglycinamide formyltransferase 2: purT (EYM_01910).
4. 5'-Phosphoribosyl-N-formylglycinamide => 2-(Formamido)-N1-(5'-phosphoribosyl)acetamidine. ATP + 5'-Phosphoribosyl-N-formylglycinamide + L-Glutamine + H2O <=> ADP + Orthophosphate + 2-(Formamido)-N1-(5'-phosphoribosyl)acetamidine + L-Glutamate (R04463, EC 6.3.5.3). Catalysed by phosphoribosylformylglycinamidine synthase subunit PurS: EYM_04235; phosphoribosylformylglycinamidine synthase subunit PurQ / glutaminase: EYM_04230; phosphoribosylformylglycinamidine synthase subunit PurL: EYM_02610.
5. 2-(Formamido)-N1-(5'-phosphoribosyl)acetamidine => Aminoimidazole ribotide. ATP + 2-(Formamido)-N1-(5'-phosphoribosyl)acetamidine <=> ADP + Orthophosphate + Aminoimidazole ribotide (R04208, EC 6.3.3.1). Catalysed by phosphoribosylformylglycinamidine cyclo-ligase: EYM_07440.
6. Aminoimidazole ribotide => 5-Carboxyamino-1-(5-phospho-D-ribosyl)imidazole. Reaction R07404. No gene is listed for this step.
7. 5-Carboxyamino-1-(5-phospho-D-ribosyl)imidazole <=> 1-(5-Phospho-D-ribosyl)-5-amino-4-imidazolecarboxylate (R07405, EC 5.4.99.18). Catalysed by 5-(carboxyamino)imidazole ribonucleotide mutase: EYM_03430.
8. 1-(5-Phospho-D-ribosyl)-5-amino-4-imidazolecarboxylate <=> 1-(5'-Phosphoribosyl)-5-amino-4-(N-succinocarboxamide)-imidazole. ATP + 1-(5-Phospho-D-ribosyl)-5-amino-4-imidazolecarboxylate + L-Aspartate <=> ADP + Orthophosphate + 1-(5'-Phosphoribosyl)-5-amino-4-(N-succinocarboxamide)-imidazole (R04591, EC 6.3.2.6). Catalysed by phosphoribosylaminoimidazole-succinocarboxamide synthase: EYM_04240.
9. 1-(5'-Phosphoribosyl)-5-amino-4-(N-succinocarboxamide)-imidazole <=> 1-(5'-Phosphoribosyl)-5-amino-4-imidazolecarboxamide. 1-(5'-Phosphoribosyl)-5-amino-4-(N-succinocarboxamide)-imidazole <=> Fumarate + 1-(5'-Phosphoribosyl)-5-amino-4-imidazolecarboxamide (R04559, EC 4.3.2.2). Catalysed by adenylosuccinate lyase: EYM_04415.
10. 1-(5'-Phosphoribosyl)-5-amino-4-imidazolecarboxamide => 1-(5'-Phosphoribosyl)-5-formamido-4-imidazolecarboxamide. Formate + ATP + 1-(5'-Phosphoribosyl)-5-amino-4-imidazolecarboxamide <=> ADP + Orthophosphate + 1-(5'-Phosphoribosyl)-5-formamido-4-imidazolecarboxamide (R06975, EC 6.3.4.23). Catalysed by 5-formaminoimidazole-4-carboxamide-1-(beta)-D-ribofuranosyl 5'-monophosphate synthetase: EYM_07900, EYM_01025.
11. 1-(5'-Phosphoribosyl)-5-formamido-4-imidazolecarboxamide <=> IMP. Reaction R01127. No gene is listed for this step.

## Guanine ribonucleotide biosynthesis, IMP => GDP,GTP (module M00050, partly present)
1. IMP => Xanthosine 5'-phosphate. Reaction R01130. No gene is listed for this step.
2. Xanthosine 5'-phosphate => GMP. ATP + Xanthosine 5'-phosphate + Ammonia <=> AMP + Diphosphate + GMP (R01230, EC 6.3.5.2). Catalysed by GMP synthase (glutamine-hydrolysing): EYM_06700, EYM_04355. Alternatively: ATP + Xanthosine 5'-phosphate + L-Glutamine + H2O <=> AMP + Diphosphate + GMP + L-Glutamate (R01231, EC 6.3.5.2). Catalysed by GMP synthase (glutamine-hydrolysing): EYM_06700, EYM_04355.
3. GMP <=> GDP. Reaction R00332. No gene is listed for this step.
4. GDP <=> GTP. ATP + GDP <=> ADP + GTP (R00330, EC 2.7.4.6). Catalysed by nucleoside-diphosphate kinase: EYM_07780.

## Further reactions
* D-Ribose 5-phosphate => 5-Phospho-alpha-D-ribose 1-diphosphate. ATP + D-Ribose 5-phosphate <=> AMP + 5-Phospho-alpha-D-ribose 1-diphosphate (R01049, EC 2.7.6.1). Catalysed by ribose-phosphate pyrophosphokinase: EYM_07100.
* dAMP <=> dADP. ATP + dAMP <=> ADP + dADP (R01547, EC 2.7.4.3). Catalysed by adenylate kinase: EYM_00540; adenylate kinase: EYM_00310.
* dADP <=> dATP. ATP + dADP <=> ADP + dATP (R01137, EC 2.7.4.6). Catalysed by nucleoside-diphosphate kinase: EYM_07780.
* ADP => P1,P4-Bis(5'-adenosyl)tetraphosphate. ADP + ATP <=> Orthophosphate + P1,P4-Bis(5'-adenosyl)tetraphosphate (R00126, EC 2.7.7.53). Catalysed by ATP adenylyltransferase: EYM_01150.
* ATP => ADP. ATP + H2O <=> ADP + Orthophosphate (R00086, EC 3.6.1.15). Catalysed by nucleoside-triphosphatase: EYM_06965.
* ATP => 3',5'-Cyclic AMP. ATP <=> 3',5'-Cyclic AMP + Diphosphate (R00089, EC 4.6.1.1). Catalysed by adenylate cyclase, class 2: EYM_03605.
* ATP => dATP. ATP + Formate <=> dATP + CO2 + H2O (R11634, EC 1.1.98.6). Catalysed by ribonucleoside-triphosphate reductase (formate): EYM_03170.
* dGDP <=> dGTP. ATP + dGDP <=> ADP + dGTP (R01857, EC 2.7.4.6). Catalysed by nucleoside-diphosphate kinase: EYM_07780.
* dGTP => dGMP. dGTP + H2O <=> dGMP + Diphosphate (R01855, EC 3.6.1.-). Catalysed by XTP/dITP diphosphohydrolase: EYM_03315.
* N6-Succino-2-amino-2'-deoxyadenylate => dZMP. N6-Succino-2-amino-2'-deoxyadenylate <=> dZMP + Fumarate (R12851, EC 4.3.2.2). Catalysed by adenylosuccinate lyase: EYM_04415.
* dZDP => dZTP. dZDP + ATP <=> dZTP + ADP (R12853, EC 2.7.4.6). Catalysed by nucleoside-diphosphate kinase: EYM_07780.
* GTP => 3',5'-Cyclic GMP. GTP <=> 3',5'-Cyclic GMP + Diphosphate (R00434, EC 4.6.1.1). Catalysed by adenylate cyclase, class 2: EYM_03605.
* GTP => dGTP. GTP + Formate <=> dGTP + CO2 + H2O (R11633, EC 1.1.98.6). Catalysed by ribonucleoside-triphosphate reductase (formate): EYM_03170.
* ITP => IDP. ITP + H2O <=> IDP + Orthophosphate (R00719, EC 3.6.1.73). Catalysed by inosine/xanthosine triphosphatase: EYM_02785.
* IDP <=> ITP. ATP + IDP <=> ADP + ITP (R00722, EC 2.7.4.6). Catalysed by nucleoside-diphosphate kinase: EYM_07780.
* ITP => IMP. ITP + H2O <=> IMP + Diphosphate (R00720, EC 3.6.1.66). Catalysed by XTP/dITP diphosphohydrolase: EYM_03315.
* alpha-D-Ribose 1-phosphate <=> D-Ribose 5-phosphate (R01057, EC 5.4.2.2). Catalysed by phosphomannomutase / phosphoglucomutase: EYM_01085.
* XTP => Xanthosine 5'-phosphate. XTP + H2O <=> Xanthosine 5'-phosphate + Diphosphate (R02720, EC 3.6.1.66). Catalysed by XTP/dITP diphosphohydrolase: EYM_03315.
* dIDP <=> dITP. ATP + dIDP <=> ADP + dITP (R03530, EC 2.7.4.6). Catalysed by nucleoside-diphosphate kinase: EYM_07780.
* dITP => 2'-Deoxyinosine 5'-phosphate. dITP + H2O <=> 2'-Deoxyinosine 5'-phosphate + Diphosphate (R03531, EC 3.6.1.66). Catalysed by XTP/dITP diphosphohydrolase: EYM_03315.
* Adenylyl sulfate => P1,P4-Bis(5'-adenosyl)tetraphosphate. Adenylyl sulfate + ATP <=> Sulfate + P1,P4-Bis(5'-adenosyl)tetraphosphate (R01618, EC 2.7.7.53). Catalysed by ATP adenylyltransferase: EYM_01150.

## Modules complete in this genome
* Adenine ribonucleotide biosynthesis, IMP => ADP,ATP (M00049)
* PRPP biosynthesis, ribose-5P => PRPP (M00005)
